A KEGG organism pathway
Organism: Parabacteroides merdae (Prokaryotes > Bacteria > Bacteroidota > Parabacteroides)
Projected from a reference pathway through KEGG orthologs, so not all of it need apply to this organism.

Reaction sequence 1
Step 1: GTP => 2,5-Diamino-6-(5-phospho-D-ribosylamino)pyrimidin-4(3H)-one. GTP + 4 H2O <=> Formate + 2,5-Diamino-6-(5-phospho-D-ribosylamino)pyrimidin-4(3H)-one + 2 Orthophosphate (R00425, EC 3.5.4.25). Catalysed by 3,4-dihydroxy 2-butanone 4-phosphate synthase / GTP cyclohydrolase II: ribBA (INE87_02166).
Step 2: 2,5-Diamino-6-(5-phospho-D-ribosylamino)pyrimidin-4(3H)-one => 5-Amino-6-(5'-phosphoribosylamino)uracil. 2,5-Diamino-6-(5-phospho-D-ribosylamino)pyrimidin-4(3H)-one + H2O <=> 5-Amino-6-(5'-phosphoribosylamino)uracil + Ammonia (R03459, EC 3.5.4.26). Catalysed by diaminohydroxyphosphoribosylaminopyrimidine deaminase / 5-amino-6-(5-phosphoribosylamino)uracil reductase: ribD (INE87_02015).
Step 3: 5-Amino-6-(5'-phosphoribosylamino)uracil => 5-Amino-6-(5'-phospho-D-ribitylamino)uracil. 5-Amino-6-(5'-phospho-D-ribitylamino)uracil + NADP+ <=> 5-Amino-6-(5'-phosphoribosylamino)uracil + NADPH + H+ (R03458, EC 1.1.1.193). Catalysed by diaminohydroxyphosphoribosylaminopyrimidine deaminase / 5-amino-6-(5-phosphoribosylamino)uracil reductase: ribD.
Step 4: 5-Amino-6-(5'-phospho-D-ribitylamino)uracil => 5-Amino-6-(1-D-ribitylamino)uracil. 5-Amino-6-(5'-phospho-D-ribitylamino)uracil + H2O <=> 5-Amino-6-(1-D-ribitylamino)uracil + Orthophosphate (R07280, EC 3.1.3.104). Catalysed by 5-amino-6-(5-phospho-D-ribitylamino)uracil phosphatase: INE87_01719.
Step 5: New starting compound: D-Ribulose 5-phosphate => L-3,4-Dihydroxybutan-2-one 4-phosphate. D-Ribulose 5-phosphate <=> L-3,4-Dihydroxybutan-2-one 4-phosphate + Formate (R07281, EC 4.1.99.12). Catalysed by 3,4-dihydroxy 2-butanone 4-phosphate synthase / GTP cyclohydrolase II: ribBA.
Step 6: 5-Amino-6-(1-D-ribitylamino)uracil + L-3,4-Dihydroxybutan-2-one 4-phosphate => 6,7-Dimethyl-8-(D-ribityl)lumazine. 5-Amino-6-(1-D-ribitylamino)uracil + L-3,4-Dihydroxybutan-2-one 4-phosphate <=> 6,7-Dimethyl-8-(D-ribityl)lumazine + 2 H2O + Orthophosphate (R04457, EC 2.5.1.78). Catalysed by 6,7-dimethyl-8-ribityllumazine synthase: ribH (INE87_03922).
Step 7: 6,7-Dimethyl-8-(D-ribityl)lumazine => Riboflavin. 2 6,7-Dimethyl-8-(D-ribityl)lumazine <=> Riboflavin + 5-Amino-6-(1-D-ribitylamino)uracil (R00066, EC 2.5.1.9). Catalysed by riboflavin synthase: ribE (INE87_01522).
Step 8: Riboflavin => FMN. ATP + Riboflavin <=> ADP + FMN (R00549, EC 2.7.1.26). Catalysed by riboflavin kinase / FMN adenylyltransferase: ribF (INE87_02757).
Step 9: FMN => FAD. ATP + FMN <=> Diphosphate + FAD (R00161, EC 2.7.7.2). Catalysed by riboflavin kinase / FMN adenylyltransferase: ribF.

Further reactions
- Dimethylallyl diphosphate => Dimethylallyl phosphate. Dimethylallyl diphosphate + H2O <=> Dimethylallyl phosphate + Orthophosphate (R12896, EC 3.6.1.-). Catalysed by ADP-ribose diphosphatase: act (INE87_00849).

Name of this pathway: Riboflavin metabolism - Parabacteroides merdae
KEGG pathway pmer00740
Class: Metabolism > Metabolism of cofactors and vitamins

Modules complete in this genome
- Riboflavin biosynthesis, plants and bacteria, GTP => riboflavin/FMN/FAD (M00125)
